Threonine and Lysine Metabolism in Streptococcus urinalis 2285 97
Subsystem of EMBL GEMs Streptococcus urinalis 2285 97, a genome-scale metabolic model of Streptococcus urinalis 2285 97. It holds 13 reactions and 12 genes.
The model file names no subsystems; reactions are grouped by the subsystem or pathway that their identifiers have in BiGG, VMH, KEGG or MetaCyc, so a group may be only a fragment of its pathway.

1. Aspartate kinase (ASPK), EC 2.7.2.4
   L-Aspartate + ATP <-> 4-Phospho-L-aspartate + ADP  (cytosol)
   Genes: WP_006738983.1

2. Aspartate-semialdehyde dehydrogenase (ASAD), EC 1.2.1.11
   L-Aspartate 4-semialdehyde + NADP+ + Phosphate <-> 4-Phospho-L-aspartate + H+ + NADPH  (cytosol)
   Genes: WP_006739668.1

3. L-allo-threonine dehydrogenase (ATHRDHr), EC 1.1.1.381
   L-Allo-threonine + NADP+ <-> L-2-Amino-3-oxobutanoate + H+ + NADPH  (cytosol)
   Genes: WP_006739662.1 or WP_006740196.1

4. Homoserine dehydrogenase (NADPH) (HSDy), EC 1.1.1.3
   L-Homoserine + NADP+ <-> L-Aspartate 4-semialdehyde + H+ + NADPH  (cytosol)
   Genes: WP_006740444.1

5. Dihydrodipicolinate synthase (DHDPS)
   L-Aspartate 4-semialdehyde + Pyruvate -> 2,3-Dihydrodipicolinate + H+ + 2 H2O  (cytosol)
   Genes: WP_006739107.1

6. Dihydrodipicolinate reductase (NADPH) (DHDPRy), EC 1.3.1.26
   2,3-Dihydrodipicolinate + H+ + NADPH -> NADP+ + 2,3,4,5-Tetrahydrodipicolinate  (cytosol)
   Genes: WP_006740139.1

7. Tetrahydrodipicolinate succinylase (THDPS), EC 2.3.1.117
   H2O + Succinyl-CoA + 2,3,4,5-Tetrahydrodipicolinate -> CoA + N-Succinyl-2-L-amino-6-oxoheptanedioate  (cytosol)
   Genes: WP_006740331.1

8. Succinyldiaminopimelate transaminase (SDPTA), EC 2.6.1.17
   2-Oxoglutarate + N-Succinyl-LL-2,6-diaminoheptanedioate <-> L-Glutamate + N-Succinyl-2-L-amino-6-oxoheptanedioate  (cytosol)

9. Homoserine kinase (HSK), EC 2.7.1.39
   ATP + L-Homoserine -> ADP + H+ + O-Phospho-L-homoserine  (cytosol)
   Genes: WP_006738776.1

10. Threonine synthase (THRS), EC 4.2.3.1
   H2O + O-Phospho-L-homoserine -> Phosphate + L-Threonine  (cytosol)
   Genes: WP_006739166.1

11. Succinyl-diaminopimelate desuccinylase (SDPDS), EC 3.5.1.18
   H2O + N-Succinyl-LL-2,6-diaminoheptanedioate -> LL-2,6-Diaminoheptanedioate + Succinate  (cytosol)
   Genes: WP_006739907.1

12. Diaminopimelate epimerase (DAPE), EC 5.1.1.7
   LL-2,6-Diaminoheptanedioate <-> Meso-2,6-Diaminoheptanedioate  (cytosol)

13. Diaminopimelate decarboxylase (DAPDC), EC 4.1.1.20
   Meso-2,6-Diaminoheptanedioate + H+ -> CO2 + L-Lysine  (cytosol)
   Genes: WP_006740095.1

Genes: WP_006739668.1, WP_006738983.1, WP_006739662.1, WP_006740196.1, WP_006740095.1, WP_006740139.1, WP_006739107.1, WP_006740444.1, WP_006738776.1, WP_006739907.1, WP_006740331.1, WP_006739166.1